Organism: Methylorubrum populi BJ001. Proteins placed by automatic annotation (unreviewed entries).

Sub-pathway: protoheme from protoporphyrin-IX
Step 1 of 1: protoporphyrin ferrochelatase (EC 4.98.1.1); coproporphyrin ferrochelatase (EC 4.99.1.9). Genes: hemH (Mpop_1470, B1ZEF2)
  heme b + 2 H(+) = protoporphyrin IX + Fe(2+) [RHEA:22584]
  Fe-coproporphyrin III + 2 H(+) = coproporphyrin III + Fe(2+) [RHEA:49572]

Pathway: protoheme biosynthesis (porphyrin-containing compound metabolism) in Methylorubrum populi BJ001.
